L-serine biosynthesis in Acinetobacter piscicola

Class: Amino-acid biosynthesis. Proteins placed by automatic annotation (unreviewed entries).

Sub-pathway: L-serine from 3-phospho-D-glycerate
Step 1 of 3: phosphoglycerate dehydrogenase (EC 1.1.1.95); 2-oxoglutarate reductase (EC 1.1.1.399). Genes: serA (G0028_17035, A0A4Q4H726)
  (2R)-3-phosphoglycerate + NAD(+) = 3-phosphooxypyruvate + NADH + H(+) [RHEA:12641]
  (R)-2-hydroxyglutarate + NAD(+) = 2-oxoglutarate + NADH + H(+) [RHEA:49612]
Step 2 of 3: phosphoserine transaminase (EC 2.6.1.52). Genes: serC (G0028_12430, A0A7S6VXC5)
  O-phospho-L-serine + 2-oxoglutarate = 3-phosphooxypyruvate + L-glutamate [RHEA:14329]
  4-(phosphooxy)-L-threonine + 2-oxoglutarate = (R)-3-hydroxy-2-oxo-4-phosphooxybutanoate + L-glutamate [RHEA:16573]
Step 3 of 3: phosphoserine phosphatase (EC 3.1.3.3). Genes: serB (G0028_00835, A0A4Q4GUB7)
  O-phospho-L-serine + H2O = L-serine + phosphate [RHEA:21208]
  O-phospho-D-serine + H2O = D-serine + phosphate [RHEA:24873]
